Myo-inositol biosynthesis in Gouania willdenowi

Class: Polyol metabolism. Proteins placed by automatic annotation (unreviewed entries).

Sub-pathway: myo-inositol from D-glucose 6-phosphate
Step 1 of 2: inositol-3-phosphate synthase (EC 5.5.1.4). Genes: isyna1 (A0A8C5GHT8)
  D-glucose 6-phosphate = 1D-myo-inositol 3-phosphate [RHEA:10716]
Step 2 of 2: inositol-phosphate phosphatase (EC 3.1.3.25). Genes: LOC114458979 (A0A8C5DMG7), impa2 (A0A8C5NFV6)
  a myo-inositol phosphate + H2O = myo-inositol + phosphate [RHEA:24056]
Step 2 of 2: inositol-phosphate phosphatase (EC 3.1.3.25); D-galactose 1-phosphate phosphatase (EC 3.1.3.94). Genes: LOC114458986 (A0A8C5DLA8)
  a myo-inositol phosphate + H2O = myo-inositol + phosphate [RHEA:24056]
  alpha-D-glucose 1-phosphate + H2O = D-glucose + phosphate [RHEA:19933]
  glycerol 2-phosphate + H2O = glycerol + phosphate [RHEA:13105]
  1D-myo-inositol 4-phosphate + H2O = myo-inositol + phosphate [RHEA:30735]
  1D-myo-inositol 1-phosphate + H2O = myo-inositol + phosphate [RHEA:27670]
  adenosine 2'-phosphate + H2O = adenosine + phosphate [RHEA:37343]
  1D-myo-inositol 3-phosphate + H2O = myo-inositol + phosphate [RHEA:30739]
  1D-myo-inositol 6-phosphate + H2O = myo-inositol + phosphate [RHEA:44160]
  1D-myo-inositol 2-phosphate + H2O = myo-inositol + phosphate [RHEA:44152]
  1D-myo-inositol 5-phosphate + H2O = myo-inositol + phosphate [RHEA:44156]
  alpha-D-galactose 1-phosphate + H2O = D-galactose + phosphate [RHEA:29315]
  beta-D-fructose 1-phosphate + H2O = D-fructose + phosphate [RHEA:35603]
  scyllo-inositol 1-phosphate + H2O = scyllo-inositol + phosphate [RHEA:82131]
  D-glucose 6-phosphate + H2O = D-glucose + phosphate [RHEA:16689]
Step 2 of 2: inositol-phosphate phosphatase (EC 3.1.3.25); D-galactose 1-phosphate phosphatase (EC 3.1.3.94). Genes: LOC114454444 (A0A8C5I2V6)
  a myo-inositol phosphate + H2O = myo-inositol + phosphate [RHEA:24056]
  1D-myo-inositol 3-phosphate + H2O = myo-inositol + phosphate [RHEA:30739]
  1D-myo-inositol 5-phosphate + H2O = myo-inositol + phosphate [RHEA:44156]
  alpha-D-galactose 1-phosphate + H2O = D-galactose + phosphate [RHEA:29315]
  alpha-D-glucose 1-phosphate + H2O = D-glucose + phosphate [RHEA:19933]
  1D-myo-inositol 4-phosphate + H2O = myo-inositol + phosphate [RHEA:30735]
  glycerol 2-phosphate + H2O = glycerol + phosphate [RHEA:13105]
  1D-myo-inositol 6-phosphate + H2O = myo-inositol + phosphate [RHEA:44160]
  1D-myo-inositol 1-phosphate + H2O = myo-inositol + phosphate [RHEA:27670]
  1D-myo-inositol 2-phosphate + H2O = myo-inositol + phosphate [RHEA:44152]
  adenosine 2'-phosphate + H2O = adenosine + phosphate [RHEA:37343]
  scyllo-inositol 1-phosphate + H2O = scyllo-inositol + phosphate [RHEA:82131]
  D-glucose 6-phosphate + H2O = D-glucose + phosphate [RHEA:16689]
  beta-D-fructose 1-phosphate + H2O = D-fructose + phosphate [RHEA:35603]
Step 2 of 2: inositol-phosphate phosphatase (EC 3.1.3.25); D-galactose 1-phosphate phosphatase (EC 3.1.3.94). Genes: LOC114458986 (A0A8C5DL48)
  a myo-inositol phosphate + H2O = myo-inositol + phosphate [RHEA:24056]
  1D-myo-inositol 3-phosphate + H2O = myo-inositol + phosphate [RHEA:30739]
  1D-myo-inositol 5-phosphate + H2O = myo-inositol + phosphate [RHEA:44156]
  adenosine 2'-phosphate + H2O = adenosine + phosphate [RHEA:37343]
  alpha-D-galactose 1-phosphate + H2O = D-galactose + phosphate [RHEA:29315]
  glycerol 2-phosphate + H2O = glycerol + phosphate [RHEA:13105]
  1D-myo-inositol 4-phosphate + H2O = myo-inositol + phosphate [RHEA:30735]
  alpha-D-glucose 1-phosphate + H2O = D-glucose + phosphate [RHEA:19933]
  1D-myo-inositol 2-phosphate + H2O = myo-inositol + phosphate [RHEA:44152]
  1D-myo-inositol 6-phosphate + H2O = myo-inositol + phosphate [RHEA:44160]
  1D-myo-inositol 1-phosphate + H2O = myo-inositol + phosphate [RHEA:27670]
  beta-D-fructose 1-phosphate + H2O = D-fructose + phosphate [RHEA:35603]
  scyllo-inositol 1-phosphate + H2O = scyllo-inositol + phosphate [RHEA:82131]
  D-glucose 6-phosphate + H2O = D-glucose + phosphate [RHEA:16689]
